Organism: Paludifilum halophilum. Proteins placed by automatic annotation (unreviewed entries).

Sub-pathway: L-seryl-tRNA(Sec) from L-serine and tRNA(Sec)
Step 1 of 1: serine--tRNA ligase (EC 6.1.1.11). Genes: serS (CHM34_07185, A0A235B6Q0)
  tRNA(Sec) + L-serine + ATP = L-seryl-tRNA(Sec) + AMP + diphosphate + H(+) [RHEA:42580]
  tRNA(Ser) + L-serine + ATP = L-seryl-tRNA(Ser) + AMP + diphosphate + H(+) [RHEA:12292]

Sub-pathway: selenocysteinyl-tRNA(Sec) from L-seryl-tRNA(Sec) (bacterial route)
Step 1 of 1: L-seryl-tRNA(Sec) selenium transferase (EC 2.9.1.1). Genes: selA (CHM34_09635, A0A235B807)
  L-seryl-tRNA(Sec) + selenophosphate + H(+) = L-selenocysteinyl-tRNA(Sec) + phosphate [RHEA:22728]

Pathway: selenocysteinyl-tRNA(Sec) biosynthesis (aminoacyl-trna biosynthesis) in Paludifilum halophilum.
